One subsystem of 2341080.3 (emmamglass/ProbioticsAndWomensHealth), a genome-scale metabolic model of Mycobacterium pseudokansasii: 5 reactions and 5 genes.
The model file names no subsystems; reactions are grouped by the subsystem or pathway that their identifiers have in BiGG, VMH, KEGG or MetaCyc, so a group may be only a fragment of its pathway.
The model names genes by KEGG entries, such as ami:Amir_3182. These are probably homologs, not this organism's own genes.

1. S-adenosyl-L-methionine:N-demethylansamitocin-P-3 N-methyltransferase, EC 2.1.1.-
   N-demethyl-AP-3 + S-Adenosyl-L-methionine <-> C15003P3 + S-Adenosyl-homocysteine + H+  (cytosol)
   Genes: ami:Amir_3182 or apre:CNX65_16190

2. carbamoyl-phosphate:ansamitocinoside-P-3 carbamoyltransferase, EC 2.1.3.-
   AGP-3 + Carbamoylphosphate <-> 4''-O-Carbamoyl ansamitocinoside P-3 + Phosphate  (cytosol)
   Genes: ami:Amir_3283

3. carbamoyl-phosphate:20-O-methyl-19-chloroproansamitocin carbamoyltransferase, EC 2.1.3.-
   20-O-methyl-19-chloroproansamitocin + Carbamoylphosphate <-> N-desmethyl-4,5-desepoxy-maytansinol + Phosphate  (cytosol)
   Genes: ami:Amir_3283

4. R09854
   Isobutyryl-CoA + N-desmethyl-4,5-desepoxy-maytansinol <-> N-demethyl--4,5-desepoxy-ansamitocin P-3 + CoA  (cytosol)
   Genes: apre:CNX65_16235

5. 1-deoxy-1-imino-D-erythrose 4-phosphate synthase, EC 2.2.1.1
   Aminofructose 6-phosphate + ribose-5-phosphate <-> Iminoerythrose 4-phosphate + Sedoheptulose7-phosphate  (cytosol)
   Genes: mkn:MKAN_27020

Subsystem: Biosynthesis of ansamycins